Organism: Enterococcus italicus DSM 15952. Proteins placed by automatic annotation (unreviewed entries).

Sub-pathway: L-seryl-tRNA(Sec) from L-serine and tRNA(Sec)
Step 1 of 1: serine--tRNA ligase (EC 6.1.1.11). Genes: serS (HMPREF9088_0838, E6LEP8)
  tRNA(Sec) + L-serine + ATP = L-seryl-tRNA(Sec) + AMP + diphosphate + H(+) [RHEA:42580]
  tRNA(Ser) + L-serine + ATP = L-seryl-tRNA(Ser) + AMP + diphosphate + H(+) [RHEA:12292]

Pathway: selenocysteinyl-tRNA(Sec) biosynthesis (aminoacyl-trna biosynthesis) in Enterococcus italicus DSM 15952.
